Organism: Digitaria exilis. Proteins placed by automatic annotation (unreviewed entries).

Other members. Genes: HU200_043289 (A0A835BBK9), HU200_006088 (A0A835FQL2)

Pathway: phospholipid metabolism (lipid metabolism) in Digitaria exilis.
